Glycerophospholipid metabolism in Geobacillus thermopakistaniensis

Class: Membrane lipid metabolism. Proteins placed by automatic annotation (unreviewed entries).

Member: glycerol-3-phosphate dehydrogenase [NAD(P)(+)] (EC 1.1.1.94); glycerol-3-phosphate dehydrogenase (NAD(+)) (EC 1.1.1.8). Genes: gpsA (T260_13995, A0A7U9J9A8)
  sn-glycerol 3-phosphate + NAD(+) = dihydroxyacetone phosphate + NADH + H(+) [RHEA:11092]
  sn-glycerol 3-phosphate + NADP(+) = dihydroxyacetone phosphate + NADPH + H(+) [RHEA:11096]
Member: heptaprenylglyceryl phosphate synthase (EC 2.5.1.n9). Genes: pcrB (T260_01440, A0A7U9JDW6)
  sn-glycerol 1-phosphate + all-trans-heptaprenyl diphosphate = 3-heptaprenyl-sn-glycero-1-phosphate + diphosphate [RHEA:33495]
